Protein biosynthesis > translation initiation > pre-initiation complex (PIC)
Chondrus crispus, MapMan bin assignment (Mercator4 X4, Ensembl Plants 39)

Identifier: 17.3.1
Parent bin: Protein biosynthesis > translation initiation
Child terms with annotated genes: Protein biosynthesis > translation initiation > pre-initiation complex (PIC) > eIF1 PIC assembly factor (1); Protein biosynthesis > translation initiation > pre-initiation complex (PIC) > eIF1A PIC assembly factor (1); Protein biosynthesis > translation initiation > pre-initiation complex (PIC) > eIF2 Met-tRNA binding factor complex (4); Protein biosynthesis > translation initiation > pre-initiation complex (PIC) > eIF2A factor (1); Protein biosynthesis > translation initiation > pre-initiation complex (PIC) > eIF2B eIF2-GDP recycling complex (1); Protein biosynthesis > translation initiation > pre-initiation complex (PIC) > eIF3 mRNA-to-PIC binding complex (13); Protein biosynthesis > translation initiation > pre-initiation complex (PIC) > eIF5 GTPase activating factor (1); Protein biosynthesis > translation initiation > pre-initiation complex (PIC) > eIF5C eIF2-regulating factor (1)

Protein biosynthesis > translation initiation > pre-initiation complex (PIC) > eIF1 PIC assembly factor (1):
- CHC_T00008969001 (Translation initiation factor eIF1)

Protein biosynthesis > translation initiation > pre-initiation complex (PIC) > eIF1A PIC assembly factor (1):
CHC_T00008281001

Protein biosynthesis > translation initiation > pre-initiation complex (PIC) > eIF2 Met-tRNA binding factor complex (4):
- CHC_T00009249001 (Translation initiation factor eIF2, subunit alpha)
- CHC_T00001180001 (hypothetical protein)
- CHC_T00008676001 (Translation initiation factor eIF2, subunit gamma)
- CHC_T00009562001 (Translation initiation factor eIF2, subunit beta)

Protein biosynthesis > translation initiation > pre-initiation complex (PIC) > eIF2A factor (1):
CHC_T00008211001

Protein biosynthesis > translation initiation > pre-initiation complex (PIC) > eIF2B eIF2-GDP recycling complex (1):
- CHC_T00008286001 (Translation initiation factor eIF2B, subunit epsilon)

Protein biosynthesis > translation initiation > pre-initiation complex (PIC) > eIF3 mRNA-to-PIC binding complex (13):
CHC_T00008373001 CHC_T00009464001 CHC_T00008880001 CHC_T00009012001 CHC_T00008632001 CHC_T00008730001 CHC_T00009520001 CHC_T00008737001 CHC_T00009064001 CHC_T00008997001 CHC_T00008890001 CHC_T00009117001 CHC_T00008431001

Protein biosynthesis > translation initiation > pre-initiation complex (PIC) > eIF5 GTPase activating factor (1):
CHC_T00009078001

Protein biosynthesis > translation initiation > pre-initiation complex (PIC) > eIF5C eIF2-regulating factor (1):
- CHC_T00004671001 (hypothetical protein)
